DTMP biosynthesis via salvage pathway in Mesorhizobium metallidurans STM 2683

Class: Pyrimidine metabolism. Proteins placed by automatic annotation (unreviewed entries).

Sub-pathway: dTMP from thymine
Step 1 of 2: thymidine phosphorylase (EC 2.4.2.4); pyrimidine-nucleoside phosphorylase (EC 2.4.2.2). Genes: deoA (MESS2_1570027, M5EM93)
  thymidine + phosphate = 2-deoxy-alpha-D-ribose 1-phosphate + thymine [RHEA:16037]
